One subsystem of AGORA2 Klebsiella oxytoca ERR2221400, a genome-scale metabolic model of Klebsiella oxytoca ERR2221400, version 2.01: 69 reactions and 48 genes.
Reactions are grouped by the subsystem they have in other AGORA2 strains.

1. 2,3-Cyclic UMP 3-nucleotidohydrolase, EC 3.1.4.16
   2,3-cyclic UMP(1-) + H2O => 3-UMP(2-) + H+  (cytoplasm)
   Genes: ERR2221400.contigs.RAST.CDS.2355

2. 2,3-Cyclic CMP 3-nucleotidohydrolase, EC 3.1.4.16
   2,3-Cyclic CMP + H2O => 3-cmp + H+  (cytoplasm)
   Genes: ERR2221400.contigs.RAST.CDS.2355

3. 2,3-Cyclic AMP 3-nucleotidohydrolase, EC 3.1.4.16
   2,3-Cyclic AMP + H2O => 3-AMP(2-) + H+  (cytoplasm)
   Genes: ERR2221400.contigs.RAST.CDS.2355

4. 2,3-Cyclic GMP 3-nucleotidohydrolase, EC 3.1.4.16
   2,3-Cyclic GMP + H2O => 3-GMP + H+  (cytoplasm)
   Genes: ERR2221400.contigs.RAST.CDS.2355

5. Adenylate Kinase, EC 2.7.4.3
   AMP + ATP <=> 2 ADP  (cytoplasm)
   Genes: ERR2221400.contigs.RAST.CDS.3478

6. Adenylate Cyclase, EC 4.6.1.1
   ATP => 3,5-cyclic AMP(1-) + Diphosphate  (cytoplasm)
   Genes: ERR2221400.contigs.RAST.CDS.1697 or ERR2221400.contigs.RAST.CDS.1962 or ERR2221400.contigs.RAST.CDS.1962 or ERR2221400.contigs.RAST.CDS.1697

7. ADPribose Diphosphatase, EC 3.6.1.13
   ADPribose + H2O => AMP + 2 H+ + alpha-D-Ribose 5-phosphate  (cytoplasm)
   Genes: ERR2221400.contigs.RAST.CDS.1686

8. AMP nucleosidase, EC 3.2.2.4
   AMP + H2O => Adenine + alpha-D-Ribose 5-phosphate  (cytoplasm)
   Genes: ERR2221400.contigs.RAST.CDS.870

9. adenine deaminase, EC 3.5.4.2
   Adenine + H2O + H+ => Hypoxanthine + Ammonium  (cytoplasm)
   Genes: ERR2221400.contigs.RAST.CDS.4062

10. hypoxanthine dehydrogenase, EC 1.17.1.4
   H2O + Hypoxanthine + NAD+ => H+ + NADH + Xanthine  (cytoplasm)
   Genes: ERR2221400.contigs.RAST.CDS.4984 or ERR2221400.contigs.RAST.CDS.4983

11. Purine-Nucleoside Phosphorylase (Xanthosine), EC 2.4.2.-, 2.4.2.1
   phosphate + xanthosine <=> alpha-D-Ribose 1-phosphate + Xanthine  (cytoplasm)
   Genes: ERR2221400.contigs.RAST.CDS.1119 or ERR2221400.contigs.RAST.CDS.1261 or ERR2221400.contigs.RAST.CDS.3717 or ERR2221400.contigs.RAST.CDS.2995

12. Purine-Nucleoside Phosphorylase (Adenosine), EC 2.4.2.1
   Adenosine + phosphate <=> Adenine + alpha-D-Ribose 1-phosphate  (cytoplasm)
   Genes: ERR2221400.contigs.RAST.CDS.1261 or ERR2221400.contigs.RAST.CDS.1119 or ERR2221400.contigs.RAST.CDS.3717 or ERR2221400.contigs.RAST.CDS.2995

13. Ap4A hydrolase, EC 3.6.1.41
   P(1),P(4)-bis(5-adenosyl) tetraphosphate(4-) + H2O => 2 ADP + 2 H+  (cytoplasm)
   Genes: ERR2221400.contigs.RAST.CDS.2025

14. 3, 5-Bisphosphate Nucleotidase, EC 3.1.3.7, 3.1.3.97
   H2O + adenosine 3,5-bismonophosphate(4-) => AMP + phosphate  (cytoplasm)
   Genes: ERR2221400.contigs.RAST.CDS.2357

15. ATPcytidine 5-Phosphotransferase, EC 2.7.1.213, 2.7.1.48
   ATP + Cytidine => ADP + CMP + H+  (cytoplasm)
   Genes: ERR2221400.contigs.RAST.CDS.4109

16. cytidine kinase (GTP), EC 2.7.1.213, 2.7.1.48
   Cytidine + GTP => CMP + GDP + H+  (cytoplasm)
   Genes: ERR2221400.contigs.RAST.CDS.4109

17. Cytidylate Kinase (CMP), EC 2.7.4.14, 2.7.4.25
   ATP + CMP <=> ADP + CDP  (cytoplasm)
   Genes: ERR2221400.contigs.RAST.CDS.5497

18. Nucleoside-Diphosphate Kinase (ATP:CDP), EC 2.7.4.6
   ATP + CDP <=> ADP + CTP  (cytoplasm)
   Genes: ERR2221400.contigs.RAST.CDS.3107

19. dCTP deaminase, EC 3.5.4.13
   CTP + H2O + H+ => Ammonium + UTP  (cytoplasm)
   Genes: ERR2221400.contigs.RAST.CDS.4110

20. CTP Synthase (NH3), EC 6.3.4.2
   ATP + Ammonium + UTP => ADP + CTP + 2 H+ + phosphate  (cytoplasm)
   Genes: ERR2221400.contigs.RAST.CDS.1260 or ERR2221400.contigs.RAST.CDS.4203

21. ribonucleoside-triphosphate reductase (CTP), EC 1.17.4.2
   CTP + Reduced thioredoxin => dCTP + H2O + Oxidized thioredoxin  (cytoplasm)
   Genes: ERR2221400.contigs.RAST.CDS.2394

22. dCTP deaminase, EC 3.5.4.13
   dCTP + H2O + H+ => dUTP + Ammonium  (cytoplasm)
   Genes: ERR2221400.contigs.RAST.CDS.4110

23. Nucleoside-Diphosphate Kinase (ATP:dUDP), EC 2.7.4.6
   ATP + dUDP <=> ADP + dUTP  (cytoplasm)
   Genes: ERR2221400.contigs.RAST.CDS.3107

24. Nucleoside-Diphosphate Kinase (ATP:dCDP), EC 2.7.4.6
   ATP + dCDP <=> ADP + dCTP  (cytoplasm)
   Genes: ERR2221400.contigs.RAST.CDS.3107

25. UTPcytidine 5-phosphotransferase, EC 2.7.1.48
   Cytidine + UTP => CMP + H+ + UDP  (cytoplasm)
   Genes: ERR2221400.contigs.RAST.CDS.4109

26. Nucleoside-Diphosphate Kinase (ATP:UDP), EC 2.7.4.6
   ATP + UDP <=> ADP + UTP  (cytoplasm)
   Genes: ERR2221400.contigs.RAST.CDS.3107

27. ribonucleoside-triphosphate reductase (UTP), EC 1.17.4.2
   Reduced thioredoxin + UTP => dUTP + H2O + Oxidized thioredoxin  (cytoplasm)
   Genes: ERR2221400.contigs.RAST.CDS.2394

28. Ribonucleoside-Diphosphate Reductase (CDP), EC 1.17.4.1
   CDP + Reduced thioredoxin => dCDP + H2O + Oxidized thioredoxin  (cytoplasm)
   Genes: ERR2221400.contigs.RAST.CDS.2865 or (ERR2221400.contigs.RAST.CDS.1436 and ERR2221400.contigs.RAST.CDS.1435 and ERR2221400.contigs.RAST.CDS.1434) or ERR2221400.contigs.RAST.CDS.2864

29. Cytidylate Kinase (dCMP), EC 2.7.4.13, 2.7.4.14, 2.7.4.25
   ATP + dCMP <=> ADP + dCDP  (cytoplasm)
   Genes: ERR2221400.contigs.RAST.CDS.5497

30. Deoxyguanylate Kinase (dGMP:ATP), EC 2.7.4.12, 2.7.4.13, 2.7.4.8
   ATP + dGMP <=> ADP + dGDP  (cytoplasm)
   Genes: ERR2221400.contigs.RAST.CDS.5743 or ERR2221400.contigs.RAST.CDS.2254

31. Nucleoside-Diphosphate Kinase (ATP:dGDP), EC 2.7.4.6
   ATP + dGDP <=> ADP + dGTP  (cytoplasm)
   Genes: ERR2221400.contigs.RAST.CDS.3107

32. Nucleoside triphosphate tripolyhydrolase, EC 3.1.5.1
   dGTP + H2O => Deoxyguanosine + triphosphate(5-)  (cytoplasm)
   Genes: ERR2221400.contigs.RAST.CDS.2170

33. adenylate kinase (Inorganic triphosphate), EC 2.7.4.3
   AMP + triphosphate(5-) <=> ADP + Diphosphate  (cytoplasm)
   Genes: ERR2221400.contigs.RAST.CDS.3478

34. Deoxyuridine Kinase (ATP:Deoxyuridine), EC 2.7.1.145, 2.7.1.21
   ATP + Deoxyuridine => ADP + dUMP + H+  (cytoplasm)
   Genes: ERR2221400.contigs.RAST.CDS.4925

35. Thymidylate Synthase, EC 2.1.1.45
   dUMP + 5,10-Methylenetetrahydrofolate => 7,8-Dihydrofolate + dTMP  (cytoplasm)
   Genes: ERR2221400.contigs.RAST.CDS.4298

36. DTMP Kinase, EC 2.7.4.12, 2.7.4.13, 2.7.4.9
   ATP + dTMP => ADP + dTDP  (cytoplasm)
   Genes: ERR2221400.contigs.RAST.CDS.3343

37. Nucleoside-Diphosphate Kinase (ATP:dTDP), EC 2.7.4.6
   ATP + dTDP <=> ADP + dTTP  (cytoplasm)
   Genes: ERR2221400.contigs.RAST.CDS.3107

38. Deoxyuridine Phosphorylase, EC 2.4.2.1, 2.4.2.2, 2.4.2.3, 2.4.2.4
   Deoxyuridine + phosphate <=> 2-Deoxy-D-ribose 1-phosphate + uracil  (cytoplasm)
   Genes: ERR2221400.contigs.RAST.CDS.1261 or ERR2221400.contigs.RAST.CDS.1119 or ERR2221400.contigs.RAST.CDS.3717

39. guanosine-5-triphosphate,3-diphosphate diphosphatase, EC 3.6.1.40
   Guanosine 3-diphosphate 5-triphosphate + H2O => H+ + phosphate + Guanosine 3,5-bis(diphosphate)  (cytoplasm)
   Genes: ERR2221400.contigs.RAST.CDS.1940

40. guanosine-3,5-bis(diphosphate) 3-diphosphatase, EC 3.1.7.2
   H2O + Guanosine 3,5-bis(diphosphate) => GDP + Diphosphate  (cytoplasm)
   Genes: ERR2221400.contigs.RAST.CDS.5745

41. Inosine hydrolase, EC 3.2.2.8
   H2O + Inosine => Hypoxanthine + D-ribose  (cytoplasm)
   Genes: ERR2221400.contigs.RAST.CDS.2654 or ERR2221400.contigs.RAST.CDS.131

42. Nucleoside-Diphosphate Kinase (ATP:GDP), EC 2.7.4.6
   ATP + GDP <=> ADP + GTP  (cytoplasm)
   Genes: ERR2221400.contigs.RAST.CDS.3107

43. 5-Nucleotidase (dAMP), EC 3.1.3.5, 3.1.3.89
   dAMP(2-) + H2O => 2-deoxyadenosine + phosphate  (cytoplasm)
   Genes: ERR2221400.contigs.RAST.CDS.3473 or ERR2221400.contigs.RAST.CDS.1648

44. Deoxyadenosine Deaminase, EC 3.5.4.4
   2-deoxyadenosine + H2O + H+ => Deoxyinosine + Ammonium  (cytoplasm)
   Genes: ERR2221400.contigs.RAST.CDS.4719

45. 5-Nucleotidase (AMP), EC 3.1.3.5
   AMP + H2O => Adenosine + phosphate  (cytoplasm)
   Genes: ERR2221400.contigs.RAST.CDS.3473 or ERR2221400.contigs.RAST.CDS.1648

46. 5-Nucleotidase (dGMP), EC 3.1.3.5, 3.1.3.89
   dGMP + H2O => Deoxyguanosine + phosphate  (cytoplasm)
   Genes: ERR2221400.contigs.RAST.CDS.1648 or ERR2221400.contigs.RAST.CDS.3473

47. Ribonucleoside-Diphosphate Reductase (ADP), EC 1.17.4.1
   ADP + Reduced thioredoxin => dADP + H2O + Oxidized thioredoxin  (cytoplasm)
   Genes: ERR2221400.contigs.RAST.CDS.2865 or (ERR2221400.contigs.RAST.CDS.1434 and ERR2221400.contigs.RAST.CDS.1435 and ERR2221400.contigs.RAST.CDS.1436) or ERR2221400.contigs.RAST.CDS.2864

48. guanylate kinase (GMPdATP), EC 2.7.4.8
   dATP + GMP <=> dADP + GDP  (cytoplasm)
   Genes: ERR2221400.contigs.RAST.CDS.5743 or ERR2221400.contigs.RAST.CDS.2254

49. Nucleoside-Diphosphate Kinase (ATP:dADP), EC 2.7.4.6
   ATP + dADP <=> ADP + dATP  (cytoplasm)
   Genes: ERR2221400.contigs.RAST.CDS.3107

50. ATP:AMP Phosphotransferase Ec:2.7.4.11
   ATP + dAMP(2-) <=> ADP + dADP  (cytoplasm)
   Genes: ERR2221400.contigs.RAST.CDS.3478

51. Ribonucleoside-Diphosphate Reductase (GDP), EC 1.17.4.1
   GDP + Reduced thioredoxin => dGDP + H2O + Oxidized thioredoxin  (cytoplasm)
   Genes: ERR2221400.contigs.RAST.CDS.2865 or (ERR2221400.contigs.RAST.CDS.1434 and ERR2221400.contigs.RAST.CDS.1435 and ERR2221400.contigs.RAST.CDS.1436) or ERR2221400.contigs.RAST.CDS.2864

52. Ribonucleoside-Diphosphate Reductase (UDP), EC 1.17.4.1
   Reduced thioredoxin + UDP => dUDP + H2O + Oxidized thioredoxin  (cytoplasm)
   Genes: ERR2221400.contigs.RAST.CDS.2865 or (ERR2221400.contigs.RAST.CDS.1436 and ERR2221400.contigs.RAST.CDS.1435 and ERR2221400.contigs.RAST.CDS.1434) or ERR2221400.contigs.RAST.CDS.2864

53. ribonucleoside-triphosphate reductase (ATP), EC 1.17.4.2
   ATP + Reduced thioredoxin => dATP + H2O + Oxidized thioredoxin  (cytoplasm)
   Genes: ERR2221400.contigs.RAST.CDS.2394

54. ribonucleoside-triphosphate reductase (GTP), EC 1.17.4.2
   GTP + Reduced thioredoxin => dGTP + H2O + Oxidized thioredoxin  (cytoplasm)
   Genes: ERR2221400.contigs.RAST.CDS.2394

55. Sulfate Adenylyltransferase, EC 2.7.7.4
   ATP + H+ + sulfate => 5-adenylyl sulfate(2-) + Diphosphate  (cytoplasm)
   Genes: ERR2221400.contigs.RAST.CDS.1562 or ERR2221400.contigs.RAST.CDS.1561

56. Adenylyl-Sulfate Kinase, EC 2.7.1.25
   5-adenylyl sulfate(2-) + ATP => ADP + H+ + Phosphoadenosine phosphosulfate  (cytoplasm)
   Genes: ERR2221400.contigs.RAST.CDS.1560

57. Thymidine Kinase (ATP:Thymidine), EC 2.7.1.145, 2.7.1.21
   ATP + Thymidine => ADP + dTMP + H+  (cytoplasm)
   Genes: ERR2221400.contigs.RAST.CDS.4925

58. Adenylosuccinate Synthase, EC 6.3.4.4
   L-aspartate + GTP + IMP => N6-(1,2-Dicarboxyethyl)-AMP + GDP + 2 H+ + phosphate  (cytoplasm)
   Genes: ERR2221400.contigs.RAST.CDS.2322

59. ITPcytidine 5-phosphotransferase, EC 2.7.4.14
   Cytidine + ITP(3-) => CMP + H+ + IDP(3-)  (cytoplasm)
   Genes: ERR2221400.contigs.RAST.CDS.5497

60. Nucleoside-Diphosphate Kinase (ATP:IDP), EC 2.7.4.6
   ATP + IDP(3-) <=> ADP + ITP(3-)  (cytoplasm)
   Genes: ERR2221400.contigs.RAST.CDS.3107

61. Guanylate Kinase (GMP:ATP), EC 2.7.4.8
   ATP + GMP <=> ADP + GDP  (cytoplasm)
   Genes: ERR2221400.contigs.RAST.CDS.5743 or ERR2221400.contigs.RAST.CDS.2254

62. GMP Reductase, EC 1.7.1.7
   GMP + 2 H+ + NADPH => IMP + NADP+ + Ammonium  (cytoplasm)
   Genes: ERR2221400.contigs.RAST.CDS.2090

63. IMP Dehydrogenase, EC 1.1.1.205
   H2O + IMP + NAD+ => H+ + NADH + Xanthosine 5-phosphate  (cytoplasm)
   Genes: ERR2221400.contigs.RAST.CDS.3092

64. GMP Synthase, EC 6.3.5.2
   ATP + L-glutamine + H2O + Xanthosine 5-phosphate => AMP + L-glutamate + GMP + 2 H+ + Diphosphate  (cytoplasm)
   Genes: ERR2221400.contigs.RAST.CDS.3091

65. 5-Nucleotidase (GMP), EC 3.1.3.5
   GMP + H2O => Guanosine + phosphate  (cytoplasm)
   Genes: ERR2221400.contigs.RAST.CDS.3473 or ERR2221400.contigs.RAST.CDS.1648

66. Guanosine ribohydrolase, EC 3.2.2.1
   Guanosine + H2O => Guanine + D-ribose  (cytoplasm)
   Genes: ERR2221400.contigs.RAST.CDS.131 or ERR2221400.contigs.RAST.CDS.2654

67. guanosine kinase, EC 2.7.1.73
   ATP + Guanosine => ADP + GMP + H+  (cytoplasm)
   Genes: ERR2221400.contigs.RAST.CDS.3476

68. 5-Nucleotidase (XMP), EC 3.1.3.5
   H2O + Xanthosine 5-phosphate => phosphate + xanthosine  (cytoplasm)
   Genes: ERR2221400.contigs.RAST.CDS.1648 or ERR2221400.contigs.RAST.CDS.3473

69. Xanthosine hydrolase, EC 3.2.2.8
   H2O + xanthosine => D-ribose + Xanthine  (cytoplasm)
   Genes: ERR2221400.contigs.RAST.CDS.2654 or ERR2221400.contigs.RAST.CDS.131

Subsystem: Nucleotide interconversion